Organism: Crassaminicella indica 143-21, genome GCF_019203185.1 (Clostridia); 8 of 10 orthologous groups of one pathway present.

- PyrB, Asparta (COG0540; Hte carbamoyltransferase, catalytic subunit): KVH43_RS07025 (WP_218281854.1, 306 aa)
- AllB, Dihydroorotase (COG0044; EC 3.5.2.3): KVH43_RS09010 (WP_218282210.1, 427 aa)
- PyrD, Dihydroorotate dehydrogenase (COG0167; EC 1.3.5.2): KVH43_RS02745 (WP_255547794.1, 305 aa)
- PyrE, Orotate phosphoribosyltransferase (COG0461; EC 2.4.2.10): KVH43_RS05740 (WP_276572123.1, 210 aa)
- PyrF, Orotidine-5'-phosphate decarboxylase (COG0284; EC 4.1.1.23): KVH43_RS02755 (WP_218283355.1, 312 aa)
- Adk, Adenylate kinase (COG0563; EC 2.7.4.3): KVH43_RS06500 (WP_218284016.1, 214 aa)
- PyrH, Uridylate kinase (COG0528; EC 2.7.4.22): KVH43_RS12305 (WP_218284168.1, 237 aa)
- PyrG, CTP synthase (UTP-ammonia lyase) (COG0504; EC 6.3.4.2): KVH43_RS03255 (WP_218283448.1, 533 aa)
Not found in this genome: PyrC (COG0418), Ndk (COG0105)

Pathway or system: Pyrimidine biosynthesis.
